Pyruvate fermentation to lactate in Melittangium boletus DSM 14713

Class: Fermentation. Proteins placed by automatic annotation (unreviewed entries).

Sub-pathway: (S)-lactate from pyruvate
Step 1 of 1: L-lactate dehydrogenase (EC 1.1.1.27). Genes: ldh (MEBOL_007250, A0A250IR67)
  (S)-lactate + NAD(+) = pyruvate + NADH + H(+) [RHEA:23444]
